Organism: Secale cereale
Source: MapMan bin assignment (PLAZA 5.0)

Genes assigned to this bin (7):
GWHGASIY002282 GWHGASIY002283 GWHGASIY002284 GWHGASIY002287 GWHGASIY002293 GWHGASIY002294 GWHGASIY030153

MapMan bin: Cellular respiration > oxidative phosphorylation > cytochrome c oxidase complex > accessory assembly components > membrane insertase component COX18/Oxa1
Identifier: 2.4.5.2.6
Parent bin: Cellular respiration > oxidative phosphorylation > cytochrome c oxidase complex > accessory assembly components
